One subsystem of EMBL GEMs Mycoplasma parvum str Indiana, a genome-scale metabolic model of Mycoplasma parvum str Indiana: 17 reactions and 2 genes.
The model file names no subsystems; reactions are grouped by the subsystem or pathway that their identifiers have in BiGG, VMH, KEGG or MetaCyc, so a group may be only a fragment of its pathway.

1. Acetaldehyde reversible transport
   Acetaldehyde [extracellular space] <-> Acetaldehyde [cytosol]
   Genes: none (spontaneous)

2. Alpha ketoglutaratemalate transporter
   2-Oxoglutarate [cytosol] + L-Malate [extracellular space] <-> L-Malate [cytosol] + 2-Oxoglutarate [extracellular space]

3. L alanine reversible transport via proton symport
   L-Alanine [extracellular space] + H+ [extracellular space] <-> L-Alanine [cytosol] + H+ [cytosol]

4. ARGtiDF
   L-Arginine [extracellular space] <-> L-Arginine [cytosol]

5. Benzoate transport (diffusion)
   Benzoate [extracellular space] <-> Benzoate [cytosol]
   Genes: none (spontaneous)

6. CO2 transporter via diffusion
   CO2 [extracellular space] <-> CO2 [cytosol]
   Genes: none (spontaneous)

7. Glycine reversible transport via proton symport
   Glycine [extracellular space] + H+ [extracellular space] <-> Glycine [cytosol] + H+ [cytosol]

8. H2O transport via diffusion
   H2O [extracellular space] <-> H2O [cytosol]
   Genes: none (spontaneous)

9. H2St
   Hydrogen sulfide [extracellular space] <-> Hydrogen sulfide [cytosol]
   Genes: none (spontaneous)

10. Hypoxanthine transport
   Hypoxanthine [extracellular space] <-> Hypoxanthine [cytosol]

11. Potassium reversible transport  via proton symport
   H+ [extracellular space] + Potassium [extracellular space] -> H+ [cytosol] + Potassium [cytosol]
   Genes: WP_022769589.1 and WP_022769592.1

12. LYStiDF
   L-Lysine [extracellular space] <-> L-Lysine [cytosol]

13. Nicotinic acid transport
   Nicotinate [extracellular space] -> Nicotinate [cytosol]

14. Ammonia reversible transport
   Ammonium [extracellular space] <-> Ammonium [cytosol]
   Genes: none (spontaneous)

15. NMN permease
   NMN [extracellular space] -> NMN [cytosol]

16. O2 transport  diffusion
   O2 [extracellular space] <-> O2 [cytosol]
   Genes: none (spontaneous)

17. Pyridoxine transport via diffusion
   Pyridoxine [extracellular space] <-> Pyridoxine [cytosol]

Genes: WP_022769589.1, WP_022769592.1

Subsystem: Transport, extracellular